Phosphatidylethanolamine biosynthesis in Leptomonas seymouri

Class: Phospholipid metabolism. Proteins placed by automatic annotation (unreviewed entries).

Other members. Genes: ABL78_0112 (A0A0N0P9A3), ABL78_0183 (A0A0N0P9I0), ABL78_5471 (A0A0N1I259)
